TGF-beta signaling pathway - Ruditapes philippinarum (Manila clam)
KEGG pathway rphi04350
Organism: Ruditapes philippinarum (Manila clam) (Eukaryotes > Animals > other Protostomes > Mollusks)
Derived from the reference map by orthology, which does not show that the pathway is active here.
Class: Environmental Information Processing > Signal transduction

## Interactions and regulation (reference wiring, genes placed by orthology)
  Key: -> activation, -| inhibition, => induced expression, =| repressed expression, --- binding, -+- dissociation, ..> indirect effect, -/- lost interaction, ... state change.
  132715091 [BMP2]/132723754 [BMP2] -> 132752968 [BMPR1B]/132739858 [ACVR1]
  132752968 [BMPR1B]/132739858 [ACVR1] -> 132715342 [SMAD5]/132715806 [SMAD5] (phosphorylation)
  132752968 [BMPR1B]/132739858 [ACVR1] --- 132746760 [BMPR2]/132722659 [ACVR2A]
  132720154 [RGMA] --- 132752968 [BMPR1B]/132739858 [ACVR1]
  132715342 [SMAD5]/132715806 [SMAD5] -> 132746308 [SMAD4]/132756543 [SMAD4]
  132725630 [CHRD] -| 132715091 [BMP2]/132723754 [BMP2]/132742330 [BMP7]
  132715091 [BMP2]/132723754 [BMP2]/132742330 [BMP7] -> 132746760 [BMPR2]
  132713843 [NOG] -| 132715091 [BMP2]/132723754 [BMP2]/132742330 [BMP7]
  132753048 [BAMBI]/132756612 [BAMBI] -| 132752968 [BMPR1B]/132739858 [ACVR1]
  the complex of 132746308 [SMAD4]/132756543 [SMAD4] + 132715342 [SMAD5]/132715806 [SMAD5] => 132744522 [ID2]
  132732172 [ERK] -| 132715342 [SMAD5]/132715806 [SMAD5]; 132731996 [SMAD3]
  132731996 [SMAD3] -> 132746308 [SMAD4]/132756543 [SMAD4]
  132722489 [TMEM53]/132733280 [TMEM53]/132741593 [TMEM53] -| 132715342 [SMAD5]/132715806 [SMAD5]
  132726529 [LEMD3] -| 132715342 [SMAD5]/132715806 [SMAD5]; 132731996 [SMAD3]
  132747585 [TNF]/132749616 [TNF]/132754719 [TNF] -> 132760432 [SMAD6] (indirect effect)
  132760432 [SMAD6] -| 132731996 [SMAD3]; 132715342 [SMAD5]/132715806 [SMAD5]
  132760432 [SMAD6] --- 132744020 [SMURF]
  132744020 [SMURF] -| 132715502 [TGFBR1]
  132753048 [BAMBI]/132756612 [BAMBI] -| 132715502 [TGFBR1]
  132715502 [TGFBR1] -> 132731996 [SMAD3] (phosphorylation)
  132732536 [MADHIP] -+- 132731996 [SMAD3]
  the complex of 132746308 [SMAD4]/132756543 [SMAD4] + 132731996 [SMAD3] -> the complex of 132738174 [TFDP1] + 132750714 [E2F4_5] + 132726334 [RBL1]
  the complex of 132718064 [SKP1] + 132718995 [CUL1] + 132717376 [RBX1] -| 132731996 [SMAD3]
  132757885 [SKI] --- the complex of 132713003 [HDAC1_2]/132748703 [HDAC1_2] + 132725866 [SIN3A]
  the complex of 132757885 [SKI] + 132713003 [HDAC1_2]/132748703 [HDAC1_2] + 132725866 [SIN3A] -| 132746308 [SMAD4]/132756543 [SMAD4]
  132727927 [TGIF2] -| 132731996 [SMAD3]
  132753048 [BAMBI]/132756612 [BAMBI] -| 132739858 [ACVR1]
  132739858 [ACVR1] -> 132731996 [SMAD3] (phosphorylation)
  132722039 [RHOA]/132726316 [RHOA]/132757140 [RHOA] -> 132723109 [ROCK1]
  132713339 [PPP2R1]/132715794 [PPP2C]/132734808 [PPP2C] -> 132758464 [RPS6KB] (dephosphorylation)
  132739580 [NODAL] -> 132722659 [ACVR2A]
  the complex of 132746308 [SMAD4]/132756543 [SMAD4] + 132731996 [SMAD3] => 132749486 [PITX2]

## Genes
  132725630: chordin-like [K04657]
  132713843: noggin-1-like [K04658]
  132757524: follistatin-like isoform X1 [K04661]
  132757525: follistatin-like [K04661]
  132715091: bone morphogenetic protein 2-like isoform X1 [K21283]
  132723754: bone morphogenetic protein 4-like [K21283]
  132742330: bone morphogenetic protein 7-like [K16621]
  132747585: uncharacterized protein LOC132747585 [K03156]
  132749616: uncharacterized protein LOC132749616 [K03156]
  132754719: uncharacterized protein LOC132754719 isoform X1 [K03156]
  132754758: thrombospondin type-1 domain-containing protein 4-like isoform X1 [K23377]
  132716014: fibrillin-2-like isoform X1 [K06825]
  132739580: derriere protein-like [K04666]
  132752968: bone morphogenetic protein receptor type-1B-like [K13578; EC 2.7.11.30]
  132739858: activin receptor type-1-like [K04675; EC 2.7.11.30]
  132746760: uncharacterized protein LOC132746760 [K04671; EC 2.7.11.30]
  132722659: activin receptor type-2B-like [K04670; EC 2.7.11.30]
  132720154: repulsive guidance molecule A-like isoform X1 [K23096]
  132715502: TGF-beta receptor type-1-like isoform X1 [K04674; EC 2.7.11.30]
  132753048: BMP and activin membrane-bound inhibitor homolog [K10162]
  132756612: uncharacterized protein LOC132756612 [K10162]
  132715342: mothers against decapentaplegic homolog 1-like [K16790]
  132715806: mothers against decapentaplegic homolog 5-like isoform X1 [K16790]
  132731996: mothers against decapentaplegic homolog 3-like isoform X1 [K23605]
  132746308: mothers against decapentaplegic homolog 4-like isoform X1 [K04501]
  132756543: mothers against decapentaplegic homolog 4-like isoform X1 [K04501]
  132760432: mothers against decapentaplegic homolog 6-like [K04677]
  132744020: E3 ubiquitin-protein ligase SMURF2-like isoform X1 [K04678; EC 2.3.2.26]
  132732536: zinc finger FYVE domain-containing protein 9-like [K04679]
  132717376: E3 ubiquitin-protein ligase RBX1 [K03868; EC 2.3.2.32]
  132718995: LOW QUALITY PROTEIN: cullin-1-like [K03347]
  132718064: S-phase kinase-associated protein 1 isoform X1 [K03094]
  132732172: mitogen-activated protein kinase 1-like [K04371; EC 2.7.11.24]
  132722489: transmembrane protein 53-like [K28359]
  132733280: transmembrane protein 53-like [K28359]
  132741593: transmembrane protein 53-A-like [K28359]
  132726529: inner nuclear membrane protein Man1-like [K19410]
  132722039: ras-like GTP-binding protein RHO [K04513]
  132726316: transforming protein RhoA-like [K04513]
  132757140: ras-like GTP-binding protein RHO [K04513]
  132723109: rho-associated protein kinase 2-like isoform X1 [K04514; EC 2.7.11.39]
  132713339: serine/threonine-protein phosphatase 2A 65 kDa regulatory subunit [K03456]
  132715794: serine/threonine-protein phosphatase 2A catalytic subunit beta isoform [K04382; EC 3.1.3.16]
  132734808: serine/threonine-protein phosphatase 2A catalytic subunit beta isoform-like [K04382; EC 3.1.3.16]
  132758464: ribosomal protein S6 kinase beta-1-like [K04688; EC 2.7.11.1]
  132744522: DNA-binding protein inhibitor ID-2-like [K17693]
  132726334: retinoblastoma-like protein 1 isoform X1 [K04681]
  132750714: transcription factor E2F5-like [K04682]
  132738174: transcription factor Dp-2-like [K04683]
  132717207: CREB-binding protein-like isoform X1 [K04498; EC 2.3.1.48]
  132757885: ski oncogene-like [K26503]
  132725866: LOW QUALITY PROTEIN: paired amphipathic helix protein Sin3a-like [K11644]
  132713003: LOW QUALITY PROTEIN: probable histone deacetylase 1-B [K06067; EC 3.5.1.98]
  132748703: LOW QUALITY PROTEIN: histone deacetylase 1-like [K06067; EC 3.5.1.98]
  132727927: homeobox protein TGIF2-like [K19553]
  132749486: pituitary homeobox x-like [K04686]
